Pathway: Streptomycin biosynthesis - Erwinia pyri
KEGG pathway epi00521
Organism: Erwinia pyri (Prokaryotes > Bacteria > Enterobacteria > Erwinia)
The steps and any description are KEGG's general ones. This genome's genes are matched to them by orthology.
Class: Metabolism > Biosynthesis of other secondary metabolites

[dTDP-L-Rha biosynthesis, Glc-1P => dTDP-L-Rha (module M00793, partly present)]
(1) D-Glucose 1-phosphate => dTDP-glucose. dTTP + D-Glucose 1-phosphate <=> Diphosphate + dTDP-glucose (R02328, EC 2.7.7.24). Catalysed by glucose-1-phosphate thymidylyltransferase: rfbA (Q3V30_20315).
(2) dTDP-glucose => dTDP-4-oxo-6-deoxy-D-glucose. dTDP-glucose <=> dTDP-4-oxo-6-deoxy-D-glucose + H2O (R06513, EC 4.2.1.46). Catalysed by dTDP-glucose 4,6-dehydratase: rfbB (Q3V30_20320).
(3) dTDP-4-oxo-6-deoxy-D-glucose => dTDP-4-dehydro-beta-L-rhamnose. Reaction R06514. No gene is listed for this step.
(4) dTDP-4-dehydro-beta-L-rhamnose => dTDP-L-rhamnose. Reaction R02777. No gene is listed for this step.

[Further reactions]
* D-Glucose 1-phosphate <=> D-Glucose 6-phosphate (R08639, EC 5.4.2.2). Catalysed by phosphoglucomutase: pgm (Q3V30_15095).
* 1D-myo-Inositol 3-phosphate => myo-Inositol. 1D-myo-Inositol 3-phosphate + H2O <=> myo-Inositol + Orthophosphate (R01187, EC 3.1.3.25). Catalysed by myo-inositol-1(or 4)-monophosphatase: Q3V30_01315, suhB (Q3V30_05580).
* myo-Inositol => 2,4,6/3,5-Pentahydroxycyclohexanone. myo-Inositol + NAD+ <=> 2,4,6/3,5-Pentahydroxycyclohexanone + NADH + H+ (R01183, EC 1.1.1.18). Catalysed by myo-inositol 2-dehydrogenase / D-chiro-inositol 1-dehydrogenase: iolG (Q3V30_01355), Q3V30_01430.
* D-Glucose => D-Glucose 6-phosphate. ATP + D-Glucose <=> ADP + D-Glucose 6-phosphate (R00299, EC 2.7.1.2). Catalysed by glucokinase: glk (Q3V30_06195); glucokinase: Q3V30_01175.
